One subsystem of EMBL GEMs Rugamonas rubra ATCC 43154, a genome-scale metabolic model of Rugamonas rubra ATCC 43154: 24 reactions and 3 genes.
The model file names no subsystems; reactions are grouped by the subsystem or pathway that their identifiers have in BiGG, VMH, KEGG or MetaCyc, so a group may be only a fragment of its pathway.

1. 3 Hydroxyacyl ACPCoA Transacylase
   (R)-3-Hydroxydecanoyl-[acyl-carrier protein] + CoA <-> Acyl carrier protein + (R)-Hydroxydecanoyl-CoA  (cytosol)

2. 3 Hydroxyacyl ACPCoA Transacylase
   (R)-3-Hydroxydodecanoyl-[acyl-carrier protein] + CoA <-> Acyl carrier protein + (R)-3-Hydroxydodecanoyl-CoA  (cytosol)

3. 3 Hydroxyacyl ACPCoA Transacylase
   (R)-3-Hydroxytetradecanoyl-[acyl-carrier protein] + CoA <-> Acyl carrier protein + (R)-3-hydroxytetradecanoyl-coa  (cytosol)

4. 3 Hydroxyacyl ACPCoA Transacylase
   (R)-3-Hydroxyhexanoyl-[acyl-carrier protein] + CoA <-> Acyl carrier protein + (R)-Hydroxyhexanoyl-CoA  (cytosol)

5. 3 Hydroxyacyl ACPCoA Transacylase
   (R)-3-Hydroxyoctanoyl-[acyl-carrier protein] + CoA <-> Acyl carrier protein + (R)-Hydroxyoctanoyl-CoA  (cytosol)

6. PHAPC80
   (R)-Hydroxyoctanoyl-CoA + Medium-chain length Polyhydroxyalkanoate growing. -> CoA + C8:0-Medium-chain length Polyhydroxyalkanoate.  (cytosol)
   Genes: WP_093388762.1

7. DPHAPC80
   CoA + C8:0-Medium-chain length Polyhydroxyalkanoate. -> (R)-Hydroxyoctanoyl-CoA + Medium-chain length Polyhydroxyalkanoate growing.  (cytosol)
   Genes: WP_093387765.1

8. 3R  3 Hydroxyacyl CoANADP oxidoreductase, EC 1.1.1.36
   3-Oxooctanoyl-CoA + H+ + NADPH <-> NADP+ + (R)-Hydroxyoctanoyl-CoA  (cytosol)
   Genes: WP_093387017.1

9. PHAPC100
   (R)-Hydroxydecanoyl-CoA + Medium-chain length Polyhydroxyalkanoate growing. -> CoA + C10:0-Medium-chain length Polyhydroxyalkanoate.  (cytosol)
   Genes: WP_093388762.1

10. DPHAPC100
   CoA + C10:0-Medium-chain length Polyhydroxyalkanoate. -> (R)-Hydroxydecanoyl-CoA + Medium-chain length Polyhydroxyalkanoate growing.  (cytosol)
   Genes: WP_093387765.1

11. 3R  3 Hydroxyacyl CoANADP oxidoreductase, EC 1.1.1.36
   3-Oxodecanoyl-CoA + H+ + NADPH <-> NADP+ + (R)-Hydroxydecanoyl-CoA  (cytosol)
   Genes: WP_093387017.1

12. PHAPC120
   (R)-3-Hydroxydodecanoyl-CoA + Medium-chain length Polyhydroxyalkanoate growing. -> CoA + C12:0-Medium-chain length Polyhydroxyalkanoate.  (cytosol)
   Genes: WP_093388762.1

13. DPHAPC120
   CoA + C12:0-Medium-chain length Polyhydroxyalkanoate. -> (R)-3-Hydroxydodecanoyl-CoA + Medium-chain length Polyhydroxyalkanoate growing.  (cytosol)
   Genes: WP_093387765.1

14. R  Hydroxyacyl CoANADP oxidoreductase
   3-Oxododecanoyl-CoA + H+ + NADPH <-> NADP+ + (R)-3-Hydroxydodecanoyl-CoA  (cytosol)
   Genes: WP_093387017.1

15. PHAPC121
   (R)-Hydroxydodecanoyl-5-en-CoA + Medium-chain length Polyhydroxyalkanoate growing. -> CoA + C12:1-Medium-chain length Polyhydroxyalkanoate.  (cytosol)
   Genes: WP_093388762.1

16. DPHAPC121
   CoA + C12:1-Medium-chain length Polyhydroxyalkanoate. -> (R)-Hydroxydodecanoyl-5-en-CoA + Medium-chain length Polyhydroxyalkanoate growing.  (cytosol)
   Genes: WP_093387765.1

17. PHAPC140
   (R)-3-hydroxytetradecanoyl-coa + Medium-chain length Polyhydroxyalkanoate growing. -> CoA + C14:0-Medium-chain length Polyhydroxyalkanoate.  (cytosol)
   Genes: WP_093388762.1

18. DPHAPC140
   CoA + C14:0-Medium-chain length Polyhydroxyalkanoate. -> (R)-3-hydroxytetradecanoyl-coa + Medium-chain length Polyhydroxyalkanoate growing.  (cytosol)
   Genes: WP_093387765.1

19. 3R  3 Hydroxyacyl CoANADP oxidoreductase, EC 1.1.1.36
   3-Oxotetradecanoyl-CoA + H+ + NADPH <-> NADP+ + (R)-3-hydroxytetradecanoyl-coa  (cytosol)
   Genes: WP_093387017.1

20. PHAPC141
   (R)-3-hydroxy-cis-myristol-7-eoyl-CoA + Medium-chain length Polyhydroxyalkanoate growing. -> CoA + C14:1-Medium-chain length Polyhydroxyalkanoate.  (cytosol)
   Genes: WP_093388762.1

21. DPHAPC141
   CoA + C14:1-Medium-chain length Polyhydroxyalkanoate. -> (R)-3-hydroxy-cis-myristol-7-eoyl-CoA + Medium-chain length Polyhydroxyalkanoate growing.  (cytosol)
   Genes: WP_093387765.1

22. PHAPC60
   (R)-Hydroxyhexanoyl-CoA + Medium-chain length Polyhydroxyalkanoate growing. -> CoA + C6:0-Medium-chain length Polyhydroxyalkanoate  (cytosol)
   Genes: WP_093388762.1

23. DPHAPC60
   CoA + C6:0-Medium-chain length Polyhydroxyalkanoate -> (R)-Hydroxyhexanoyl-CoA + Medium-chain length Polyhydroxyalkanoate growing.  (cytosol)
   Genes: WP_093387765.1

24. 3R  3 Hydroxyacyl CoANADP oxidoreductase, EC 1.1.1.36
   3-Oxohexanoyl-CoA + H+ + NADPH <-> NADP+ + (R)-Hydroxyhexanoyl-CoA  (cytosol)
   Genes: WP_093387017.1

Subsystem: PHAs Metabolism